# Aminobenzoate degradation - Entomomonas moraniae
KEGG pathway emo00627
Organism: Entomomonas moraniae (Prokaryotes > Bacteria > other Gammaproteobacteria > Entomomonas)
Projected from a reference pathway through KEGG orthologs, so not all of it need apply to this organism.
Class: Metabolism > Xenobiotics biodegradation and metabolism

Reactions
3,4-Dihydroxybenzoate => 4-Carboxy-2-hydroxymuconate semialdehyde. 3,4-Dihydroxybenzoate + Oxygen <=> 4-Carboxy-2-hydroxymuconate semialdehyde (R01632, EC 1.13.11.8). Catalysed by protocatechuate 4,5-dioxygenase, alpha chain: ligA (DM558_04790); protocatechuate 4,5-dioxygenase, beta chain: DM558_04785.
Phenol => 4-Hydroxybenzoate. 4-Hydroxybenzoate <=> Phenol + CO2 (R01238, EC 4.1.1.61). Catalysed by flavin prenyltransferase: DM558_13505.
3-O-Methylgallate => 2-Pyrone-4,6-dicarboxylate. 3-O-Methylgallate + Oxygen <=> 2-Pyrone-4,6-dicarboxylate + Methanol (R04280, EC 1.13.11.8). Catalysed by protocatechuate 4,5-dioxygenase, alpha chain: ligA; protocatechuate 4,5-dioxygenase, beta chain: DM558_04785.
2-Pyrone-4,6-dicarboxylate => (1E)-4-Oxobut-1-ene-1,2,4-tricarboxylate. 2-Pyrone-4,6-dicarboxylate + H2O <=> (1E)-4-Oxobut-1-ene-1,2,4-tricarboxylate (R04277, EC 3.1.1.57). Catalysed by 2-pyrone-4,6-dicarboxylate lactonase: DM558_04795.
Gallate => (1E)-4-Oxobut-1-ene-1,2,4-tricarboxylate. Gallate + Oxygen <=> (1E)-4-Oxobut-1-ene-1,2,4-tricarboxylate (R09565, EC 1.13.11.8). Catalysed by protocatechuate 4,5-dioxygenase, alpha chain: ligA; protocatechuate 4,5-dioxygenase, beta chain: DM558_04785.
3-O-Methylgallate => 4-Carboxy-2-hydroxy-6-methoxy-6-oxohexa-2,4-dienoate. 3-O-Methylgallate + Oxygen <=> 4-Carboxy-2-hydroxy-6-methoxy-6-oxohexa-2,4-dienoate (R09272, EC 1.13.11.8). Catalysed by protocatechuate 4,5-dioxygenase, alpha chain: ligA; protocatechuate 4,5-dioxygenase, beta chain: DM558_04785.
2-Hydroxy-2-hydropyrone-4,6-dicarboxylate + NAD+ <=> 2-Pyrone-4,6-dicarboxylate + NADH + H+ (R04278, EC 1.1.1.312). Catalysed by 2-hydroxy-4-carboxymuconate semialdehyde hemiacetal dehydrogenase: DM558_04780.
2-Hydroxy-2-hydropyrone-4,6-dicarboxylate + NADP+ <=> 2-Pyrone-4,6-dicarboxylate + NADPH + H+ (R04279, EC 1.1.1.312). Catalysed by 2-hydroxy-4-carboxymuconate semialdehyde hemiacetal dehydrogenase: DM558_04780.
